Gut microbiome atlas model msp_0997: Propanoate metabolism
Organism: unclassified Prevotella (metagenomic species pangenome msp_0997)
5 reactions.
The model file names no subsystems; reactions are grouped by the subsystem or pathway that their identifiers have in BiGG, VMH, KEGG or MetaCyc, so a group may be only a fragment of its pathway.

1. Propane-1,3-diol:NAD+ 1-oxidoreductase, EC 1.1.1.202
   NADH + H+ + Propanal → NAD + Optal  (cytosol)

2. Acetyl-CoA:formate C-acetyltransferase, EC 2.3.1.54
   CoA + 2-Oxobutyrate → Formate + Propionyl-CoA  (cytosol)

3. acetyl-CoA:phosphate acetyltransferase, EC 2.3.1.8
   Phosphate + H+ + Propionyl-CoA ⇌ CoA + Propionyl phosphate  (cytosol)

4. ATP:acetate phosphotransferase, EC 2.7.2.1, 2.7.2.15
   ADP + Propionyl phosphate → ATP + H+ + Propionate  (cytosol)

5. Propanoyl-CoA:(acceptor) 2,3-oxidoreductase, EC 1.3.99.3
   Propionyl-CoA + Electron-transferring flavoprotein ⇌ Acrylyl-CoA + Reduced electron-transferring flavoprotein  (cytosol)